Pathway: Propanoate metabolism - Mycolicibacterium phocaicum
KEGG pathway mphu00640
Organism: Mycolicibacterium phocaicum (Prokaryotes > Bacteria > Actinomycetota > Mycolicibacterium)
The steps and any description are KEGG's general ones. This genome's genes are matched to them by orthology.
Class: Metabolism > Carbohydrate metabolism

Propanoyl-CoA metabolism, propanoyl-CoA => succinyl-CoA (module M00741, complete in this genome):
1) Propanoyl-CoA => (S)-Methylmalonyl-CoA. ATP + Propanoyl-CoA + HCO3- <=> ADP + Orthophosphate + (S)-Methylmalonyl-CoA (R01859, EC 6.4.1.3). Catalysed by acetyl-CoA/propionyl-CoA/long-chain acyl-CoA carboxylase, biotin carboxylase, biotin carboxyl carrier protein: MPHO_53740; acetyl-CoA/propionyl-CoA carboxylase carboxyl transferase subunit: MPHO_18710; propionyl-CoA/long-chain acyl-CoA carboxylase carboxyl transferase subunit: MPHO_53910; acyl-CoA carboxylase epsilon subunit: MPHO_53900.
2) (S)-Methylmalonyl-CoA <=> (R)-Methylmalonyl-CoA. (R)-Methylmalonyl-CoA <=> (S)-Methylmalonyl-CoA (R02765, EC 5.1.99.1). Catalysed by methylmalonyl-CoA/ethylmalonyl-CoA epimerase: mce (MPHO_22900).
3) (R)-Methylmalonyl-CoA <=> Succinyl-CoA (R00833, EC 5.4.99.2). Catalysed by methylmalonyl-CoA mutase: MPHO_09030, mutA (MPHO_09040).

Further reactions:
Propanoyl-CoA <=> Propenoyl-CoA. Propanoyl-CoA + Oxygen <=> Propenoyl-CoA + Hydrogen peroxide (R12356, EC 1.3.3.6). Catalysed by acyl-CoA oxidase: MPHO_37760.
Propenoyl-CoA <=> 3-Hydroxypropionyl-CoA. 3-Hydroxypropionyl-CoA <=> Propenoyl-CoA + H2O (R03045, EC 4.2.1.17). Catalysed by enoyl-CoA hydratase: MPHO_26440, MPHO_21170, MPHO_09290, MPHO_01750; 3-hydroxyacyl-CoA dehydrogenase / enoyl-CoA hydratase / 3-hydroxybutyryl-CoA epimerase: MPHO_29940.
3-Oxopropanoate => Acetyl-CoA. 3-Oxopropanoate + CoA + NAD+ <=> Acetyl-CoA + CO2 + NADH + H+ (R00705, EC 1.2.1.18, 1.2.1.27). Catalysed by malonate-semialdehyde dehydrogenase (acetylating) / methylmalonate-semialdehyde dehydrogenase: mmsA_2 (MPHO_49090), mmsA_1 (MPHO_08460).
3-Oxopropanoate => Acetyl-CoA. 3-Oxopropanoate + CoA + NADP+ <=> Acetyl-CoA + CO2 + NADPH + H+ (R00706, EC 1.2.1.18). Catalysed by malonate-semialdehyde dehydrogenase (acetylating) / methylmalonate-semialdehyde dehydrogenase: mmsA_2, mmsA_1.
2-Methylcitrate => (Z)-But-2-ene-1,2,3-tricarboxylate. 2-Methylcitrate <=> (Z)-But-2-ene-1,2,3-tricarboxylate + H2O (R04424, EC 4.2.1.79). Catalysed by 2-methylcitrate dehydratase: MPHO_42780.
(2S,3R)-3-Hydroxybutane-1,2,3-tricarboxylate <=> Succinate. (2S,3R)-3-Hydroxybutane-1,2,3-tricarboxylate <=> Pyruvate + Succinate (R00409, EC 4.1.3.30). Catalysed by methylisocitrate lyase: prpB (MPHO_42770).
Propanoyl-CoA <=> Propionyladenylate. Propionyladenylate + CoA <=> AMP + Propanoyl-CoA (R00926, EC 6.2.1.1, 6.2.1.17). Catalysed by acetyl-CoA synthetase: MPHO_29300, MPHO_41900; propionyl-CoA synthetase: prpE (MPHO_41260).
Propionyladenylate <=> Propanoate. ATP + Propanoate <=> Diphosphate + Propionyladenylate (R01354, EC 6.2.1.1, 6.2.1.17). Catalysed by acetyl-CoA synthetase: MPHO_29300, MPHO_41900; propionyl-CoA synthetase: prpE.
Propanoyl phosphate <=> Propanoyl-CoA. Propanoyl-CoA + Orthophosphate <=> Propanoyl phosphate + CoA (R00921, EC 2.3.1.8). Catalysed by phosphate acetyltransferase: pta (MPHO_44960).
Thiamin diphosphate + 2-Oxobutanoate => 2-(alpha-Hydroxypropyl)thiamine diphosphate. 2-Oxobutanoate + Thiamin diphosphate <=> 2-(alpha-Hydroxypropyl)thiamine diphosphate + CO2 (R10996, EC 1.2.4.4). Catalysed by 2-oxoisovalerate dehydrogenase E1 component subunit alpha: MPHO_21200; 2-oxoisovalerate dehydrogenase E1 component subunit beta: MPHO_21190.
2-(alpha-Hydroxypropyl)thiamine diphosphate + Enzyme N6-(lipoyl)lysine <=> Enzyme N6-(S-propyldihydrolipoyl)lysine + Thiamin diphosphate (R10997, EC 1.2.4.4). Catalysed by 2-oxoisovalerate dehydrogenase E1 component subunit alpha: MPHO_21200; 2-oxoisovalerate dehydrogenase E1 component subunit beta: MPHO_21190.
Enzyme N6-(S-propyldihydrolipoyl)lysine => Enzyme N6-(dihydrolipoyl)lysine + Propanoyl-CoA. Propanoyl-CoA + Enzyme N6-(dihydrolipoyl)lysine <=> CoA + Enzyme N6-(S-propyldihydrolipoyl)lysine (R10998, EC 2.3.1.168). Catalysed by 2-oxoisovalerate dehydrogenase E2 component (dihydrolipoyl transacylase): MPHO_21180.
Enzyme N6-(dihydrolipoyl)lysine => Enzyme N6-(lipoyl)lysine. Enzyme N6-(dihydrolipoyl)lysine + NAD+ <=> Enzyme N6-(lipoyl)lysine + NADH + H+ (R07618, EC 1.8.1.4). Catalysed by dihydrolipoyl dehydrogenase: lpdA (MPHO_46160).
Propanoate <=> Propanoyl phosphate. ATP + Propanoate <=> ADP + Propanoyl phosphate (R01353, EC 2.7.2.1). Catalysed by acetate kinase: ackA (MPHO_44970).
beta-Alanine <=> 3-Oxopropanoate. beta-Alanine + 2-Oxoglutarate <=> 3-Oxopropanoate + L-Glutamate (R00908, EC 2.6.1.19). Catalysed by 4-aminobutyrate aminotransferase / (S)-3-amino-2-methylpropionate transaminase / 5-aminovalerate transaminase: MPHO_16070.
Acetyl-CoA => Malonyl-CoA. ATP + Acetyl-CoA + HCO3- <=> ADP + Orthophosphate + Malonyl-CoA (R00742, EC 6.4.1.2). Catalysed by acetyl-CoA carboxylase biotin carboxyl carrier protein: MPHO_54830; acetyl-CoA/propionyl-CoA/long-chain acyl-CoA carboxylase, biotin carboxylase, biotin carboxyl carrier protein: MPHO_53740; acetyl-CoA/propionyl-CoA carboxylase carboxyl transferase subunit: MPHO_18710.
(S)-Methylmalonate semialdehyde => Propanoyl-CoA. (S)-Methylmalonate semialdehyde + CoA + NAD+ <=> Propanoyl-CoA + CO2 + NADH + H+ (R00935, EC 1.2.1.27). Catalysed by malonate-semialdehyde dehydrogenase (acetylating) / methylmalonate-semialdehyde dehydrogenase: mmsA_2, mmsA_1.
Succinate <=> Succinyl-CoA. ATP + Succinate + CoA <=> ADP + Orthophosphate + Succinyl-CoA (R00405, EC 6.2.1.5). Catalysed by succinyl-CoA synthetase alpha subunit: sucD (MPHO_28120); succinyl-CoA synthetase beta subunit: sucC (MPHO_28130).

Modules complete in this genome:
Propanoyl-CoA metabolism, propanoyl-CoA => succinyl-CoA (M00741)
Methylcitrate cycle (M00982)
